Solute transport > carrier-mediated transport > CDF superfamily > CDF family > iron/zinc cation transporter (Fe/Zn-CDF)
Carica papaya, MapMan bin assignment (PLAZA 5.0)

Identifier: 24.2.9.2.1
Parent bin: Solute transport > carrier-mediated transport > CDF superfamily > CDF family

Genes assigned to this bin (1):
- Cpa.g.sc9.190
